Organism: Prasinoderma coloniale
Source: MapMan bin assignment (PLAZA 5.0)

Component SERRATE (1):
PRCOL_00002552

MapMan bin: RNA processing > mRNA silencing > miRNA pathway > DCL1-HYL1 miRNA biogenesis complex
Identifier: 16.9.2.1
Parent bin: RNA processing > mRNA silencing > miRNA pathway
Child terms with annotated genes: RNA processing > mRNA silencing > miRNA pathway > DCL1-HYL1 miRNA biogenesis complex > component SERRATE (1)
